# Shigella flexneri SWHIN_97

Carbohydrate-active enzymes of this genome, by CAZy family (locus or protein name [GenBank protein]).
Taxonomy ID: 623
Lineage: cellular organisms; Bacteria; Pseudomonadati; Pseudomonadota; Gammaproteobacteria; Enterobacterales; Enterobacteriaceae; Shigella
Glycoside Hydrolases (GH) in 51 proteins; GlycosylTransferases (GT) in 41 proteins; Carbohydrate Esterases (CE) in 7 proteins; Carbohydrate-Binding Modules (CBM) in 9 proteins

GH1
  HUZ91_04985 (AscB) [ULK37806.1]
  HUZ91_22980 (BglB) [ULK40913.1]
  HUZ91_11315 [ULK38895.1]
  HUZ91_04180 (BglA) [ULK37659.1]
GH2
  HUZ91_18145 (LacZ) [ULK40074.1]
  HUZ91_03265 (EbgA) [ULK37496.1]
  HUZ91_10795 (UidA) [ULK38819.1]
GH3
  HUZ91_13610 (NagZ) [ULK39290.1]
  HUZ91_07700 (BglX) [ULK38293.1]
GH4
  HUZ91_00105 [ULK36912.1]
  HUZ91_10195 (CelF) [ULK38709.1]
  HUZ91_21010 (MelA) [ULK40573.1]
GH8
  HUZ91_00930 (BcsZ) [ULK37058.1]
GH13
  HUZ91_20400 (TreC) [ULK40461.1]
  HUZ91_00690 (MalS) [ULK37013.1]
  HUZ91_12625 (YcjM) [ULK39117.1]
  HUZ91_09200 (AmyA) [ULK38534.1]
GH23
  HUZ91_08570 [ULK38443.1]
  HUZ91_05620 (MltF) [ULK37912.1]
  HUZ91_03870 (MltC) [ULK40951.1]
  HUZ91_13280 (EmtA) [ULK39229.1]
  HUZ91_19770 (SltY) [ULK40356.1]
GH23+CBM50+CBM50
  HUZ91_18650 (MltD) [ULK40159.1]
GH24
  HUZ91_11125 [ULK38873.1]
  HUZ91_15755 (RrrD) [ULK39680.1]
  HUZ91_12240 (RrrD) [ULK39051.1]
GH25
  HUZ91_07865 [ULK38319.1]
GH32
  HUZ91_14180 [ULK39390.1]
GH36
  HUZ91_14190 [ULK39392.1]
GH37
  HUZ91_13255 (TreA) [ULK39226.1]
  HUZ91_00990 (TreF) [ULK37070.1]
GH63
  HUZ91_03245 (YgjK) [ULK37492.1]
GH65
  HUZ91_12590 (YcjT) [ULK39110.1]
GH73
  HUZ91_13735 (FlgJ) [ULK39315.1]
GH77
  HUZ91_01490 (MalQ) [ULK37161.1]
GH102
  HUZ91_04485 (MltA) [ULK37709.1]
GH103
  HUZ91_05060 (MltB) [ULK37820.1]
GH104
  HUZ91_08475 [ULK38425.1]
GH186
  HUZ91_13895 (MdoG) [ULK41045.1]
  HUZ91_11960 (OpgD) [ULK39005.1]
GHnc
  HUZ91_00695 [ULK37014.1]
  HUZ91_24090 [ULK41282.1]
  HUZ91_23690 [ULK41202.1]
  HUZ91_24340 [ULK41329.1]
  HUZ91_13660 (YceG) [ULK39300.1]
GT2
  HUZ91_08100 [ULK38357.1]
  HUZ91_13890 (MdoH) [ULK39345.1]
  HUZ91_07100 (ArnC) [ULK38182.1]
  HUZ91_00920 (BcsA) [ULK37056.1]
  HUZ91_00390 [ULK36962.1]
  HUZ91_08110 [ULK38359.1]
  HUZ91_14325 (PgaC) [ULK39417.1]
  HUZ91_14215 (PgaC) [ULK39397.1]
  HUZ91_18065 [ULK40060.1]
  HUZ91_00425 (WaaH) [ULK36969.1]
GT4
  HUZ91_08195 [ULK38374.1]
  HUZ91_08200 [ULK38375.1]
  HUZ91_00360 [ULK36956.1]
GT4+GT4
  HUZ91_08190 (WbdA) [ULK38373.1]
GT5
  HUZ91_01420 (GlgA) [ULK37148.1]
GT8
  HUZ91_00370 (WaaO) [ULK36958.1]
  HUZ91_00375 [ULK36959.1]
  HUZ91_00385 [ULK36961.1]
GT9
  HUZ91_08845 [ULK38484.1]
  HUZ91_00355 (RfaQ) [ULK36955.1]
  HUZ91_00400 (RfaC) [ULK36964.1]
  HUZ91_00405 (RfaF) [ULK36965.1]
GT19
  HUZ91_18800 (LpxB) [ULK40181.1]
GT20
  HUZ91_09365 (OtsA) [ULK38560.1]
GT26
  HUZ91_22620 (RffM) [ULK40851.1]
GT28
  HUZ91_19265 (MurG) [ULK40267.1]
GT30
  HUZ91_00350 (WaaA) [ULK36954.1]
GT35
  HUZ91_01425 (GlgP) [ULK37149.1]
  HUZ91_01485 (MalP) [ULK37160.1]
GT51
  HUZ91_05815 (PbpC) [ULK37951.1]
  HUZ91_01590 (MrcA) [ULK37181.1]
  HUZ91_02605 (MtgA) [ULK37371.1]
  HUZ91_18965 (MrcB) [ULK40212.1]
GT56
  HUZ91_22630 (RffT) [ULK40853.1]
GT83
  HUZ91_07085 (ArnT) [ULK38179.1]
GT119
  HUZ91_16840 (MrdB) [ULK39841.1]
  HUZ91_19270 (FtsW) [ULK40268.1]
GT120
  HUZ91_22625 (WzyE) [ULK40852.1]
GT121
  HUZ91_00395 [ULK36963.1]
GT130
  HUZ91_08115 [ULK38360.1]
GTnc
  HUZ91_08120 [ULK38361.1]
CE4+GH153
  HUZ91_14320 (PgaB) [ULK39416.1]
  HUZ91_14220 (PgaB) [ULK39398.1]
CE8
  HUZ91_15945 [ULK39713.1]
CE9
  HUZ91_02975 (NagA) [ULK37441.1]
  HUZ91_16680 (NagA) [ULK39818.1]
CE11
  HUZ91_19235 (LpxC) [ULK40261.1]
CEnc
  HUZ91_10200 (ChbG) [ULK38710.1]
CBM5+CBM5+CBM5+CBM5+CBM5+GH18
  HUZ91_01880 (ChiA) [ULK37238.1]
CBM34+GH13
  HUZ91_17870 (MalZ) [ULK40028.1]
CBM48+GH13
  HUZ91_01405 (GlgB) [ULK37145.1]
  HUZ91_01410 (GlgX) [ULK37146.1]
CBM50
  HUZ91_04285 [ULK37677.1]
  HUZ91_05235 (KbP) [ULK37850.1]
  HUZ91_04850 (NlpD) [ULK37779.1]
  HUZ91_09560 (MepM) [ULK38594.1]